Organism: Fragaria vesca
Source: MapMan bin assignment (PLAZA 5.0)

Genes assigned to this bin (4):
FvH4_7g11370, FvH4_1g15810, FvH4_7g11350, FvH4_4g28020

MapMan bin: Protein homeostasis > proteolysis > metallopeptidase activities > aminopeptidase activities > M24-class methionyl aminopeptidase (MAP1)
Identifier: 19.4.5.6.1
Parent bin: Protein homeostasis > proteolysis > metallopeptidase activities > aminopeptidase activities
